Glycine biosynthesis in Pontibacter chinhatensis

Class: Amino-acid biosynthesis. Proteins placed by automatic annotation (unreviewed entries).

Sub-pathway: glycine from L-serine
Step 1 of 1: glycine hydroxymethyltransferase (EC 2.1.2.1). Genes: glyA (SAMN05421739_103300, A0A1I2TW61)
  (6R)-5,10-methylene-5,6,7,8-tetrahydrofolate + glycine + H2O = (6S)-5,6,7,8-tetrahydrofolate + L-serine [RHEA:15481]
